L-lysine biosynthesis via DAP pathway in Nesterenkonia sandarakina

Class: Amino-acid biosynthesis. Proteins placed by automatic annotation (unreviewed entries).

Sub-pathway: (S)-tetrahydrodipicolinate from L-aspartate
Step 1 of 4: aspartate kinase (EC 2.7.2.4). Genes: AVL63_00550 (A0A0W8IFR3)
  L-aspartate + ATP = 4-phospho-L-aspartate + ADP [RHEA:23776]
Step 3 of 4: 4-hydroxy-tetrahydrodipicolinate synthase (EC 4.3.3.7). Genes: dapA (AVL63_02495, A0A0W8IH12)
  L-aspartate 4-semialdehyde + pyruvate = (2S,4S)-4-hydroxy-2,3,4,5-tetrahydrodipicolinate + H2O + H(+) [RHEA:34171]
Step 4 of 4: 4-hydroxy-tetrahydrodipicolinate reductase (EC 1.17.1.8). Genes: dapB (AVL63_02445, A0A0W8IG31)
  (S)-2,3,4,5-tetrahydrodipicolinate + NADP(+) + H2O = (2S,4S)-4-hydroxy-2,3,4,5-tetrahydrodipicolinate + NADPH + H(+) [RHEA:35331]
  (S)-2,3,4,5-tetrahydrodipicolinate + NAD(+) + H2O = (2S,4S)-4-hydroxy-2,3,4,5-tetrahydrodipicolinate + NADH + H(+) [RHEA:35323]

Sub-pathway: LL-2,6-diaminopimelate from (S)-tetrahydrodipicolinate (succinylase route)
Step 1 of 3: 2,3,4,5-tetrahydropyridine-2,6-dicarboxylate N-succinyltransferase (EC 2.3.1.117). Genes: dapD (AVL63_01840, A0A0W8IFP9)
  (S)-2,3,4,5-tetrahydrodipicolinate + succinyl-CoA + H2O = (S)-2-succinylamino-6-oxoheptanedioate + CoA [RHEA:17325]

Sub-pathway: DL-2,6-diaminopimelate from LL-2,6-diaminopimelate
Step 1 of 1: diaminopimelate epimerase (EC 5.1.1.7). Genes: dapF (AVL63_02555, A0A0W8IG45)
  (2S,6S)-2,6-diaminopimelate = meso-2,6-diaminopimelate [RHEA:15393]

Sub-pathway: L-lysine from DL-2,6-diaminopimelate
Step 1 of 1: diaminopimelate decarboxylase (EC 4.1.1.20). Genes: lysA (AVL63_04035, A0A0W8ICM5)
  meso-2,6-diaminopimelate + H(+) = L-lysine + CO2 [RHEA:15101]
